Organism: Methanobacterium formicicum DSM 3637. Proteins placed by automatic annotation (unreviewed entries).

Sub-pathway: L-leucine from 3-methyl-2-oxobutanoate
Step 2 of 4: 3-isopropylmalate dehydratase (EC 4.2.1.33). Genes: leuC (A994_01040, K2R2S3), leuD (A994_01035, K2R6I1), leuC (A994_04840, K2RD39)
  (2R,3S)-3-isopropylmalate = (2S)-2-isopropylmalate [RHEA:32287]
Step 4 of 4: branched-chain-amino-acid transaminase (EC 2.6.1.42). Genes: ilvE (A994_01630, K2QFU2)
  L-valine + 2-oxoglutarate = 3-methyl-2-oxobutanoate + L-glutamate [RHEA:24813]
  L-leucine + 2-oxoglutarate = 4-methyl-2-oxopentanoate + L-glutamate [RHEA:18321]
  L-isoleucine + 2-oxoglutarate = (S)-3-methyl-2-oxopentanoate + L-glutamate [RHEA:24801]

Pathway: L-leucine biosynthesis (amino-acid biosynthesis) in Methanobacterium formicicum DSM 3637.
